Histidine biosynthesis in Archaeoglobus fulgidus DSM 4304

Genome GCF_000008665.1 (Euryarchaeota); 8 of 11 orthologous groups present.

- PrsA, Phosphoribosylpyrophosphate synthetase (COG0462; EC 2.7.6.1): AF_RS02990 (WP_048064254.1, 284 aa), AF_RS07160 (WP_010878916.1, 271 aa)
- HisI1, Phosphoribosyl-AMP cyclohydrolase (COG0139; EC 3.5.4.19): AF_RS09790 (WP_010879442.1, 108 aa)
- HisA, Phosphoribosylformimino-5-aminoimidazole carboxamide ribonucleotide (ProFAR) isomerase (COG0106; EC 5.3.1.16): AF_RS04995 (WP_010878486.1, 238 aa)
- HisF, Imidazole glycerol-phosphate, synthase subunit (COG0107; EC 4.3.2.10): AF_RS04160 (WP_010878322.1, 271 aa)
- HisH, Imidazole glycerol-phosphate synthase, glutamine amidotransferase subunit (COG0118; EC 4.3.2.10): AF_RS11420 (WP_010879754.1, 197 aa)
- HisB2, Imidazole glycerol-phosphate dehydratase (COG0131; EC 4.2.1.19): AF_RS04990 (WP_010878485.1, 178 aa)
- HIS2, Histidinol phosphatase, PHP family (COG1387; EC 3.1.3.15): AF_RS06230 (WP_010878728.1, 211 aa), AF_RS07815 (WP_010879047.1, 213 aa)
- HisD, Histidinol dehydrogenase (COG0141; EC 1.1.1.23): AF_RS01055 (WP_010877723.1, 404 aa)
Not found in this genome: HisG (COG0040), HisI2 (COG0140), HisB1/GmhB (COG0241)
